XMP biosynthesis via de novo pathway in Psychroflexus torquis ATCC 700755

Class: Purine metabolism. Proteins placed by automatic annotation (unreviewed entries).

Sub-pathway: XMP from IMP
Step 1 of 1: IMP dehydrogenase (EC 1.1.1.205). Genes: guaB (P700755_002655, K4IGA3)
  IMP + NAD(+) + H2O = XMP + NADH + H(+) [RHEA:11708]
